Vitamin B6 metabolism in unclassified Selenomonadaceae (metagenomic species pangenome msp_1613)
Subsystem of Gut microbiome atlas model msp_1613, a genome-scale metabolic model of unclassified Selenomonadaceae (metagenomic species pangenome msp_1613). It holds 5 reactions.
The model file names no subsystems; reactions are grouped by the subsystem or pathway that their identifiers have in BiGG, VMH, KEGG or MetaCyc, so a group may be only a fragment of its pathway.

1. ATP:pyridoxal 5'-phosphotransferase (rxn00124), EC 2.7.1.35
   ATP + Pyridoxal -> ADP + Pyridoxal phosphate  (cytosol)

2. ATP:pyridoxal 5'-phosphotransferase (rxn01396), EC 2.7.1.35
   ATP + Pyridoxol -> ADP + Pyridoxine phosphate  (cytosol)

3. ATP:pyridoxal 5'-phosphotransferase (rxn01807), EC 2.7.1.35
   ATP + PM -> ADP + Pyridoxamine phosphate  (cytosol)

4. O-Phospho-4-hydroxy-L-threonine:2-oxoglutarate aminotransferase (rxn03445), EC 2.6.1.52
   2-Oxoglutarate + 4-(Phosphonooxy)-threonine <-> L-Glutamate + 2-Oxo-3-hydroxy-4-phosphobutanoate  (cytosol)

5. O-Phospho-4-hydroxy-L-threonine phospho-lyase (adding water) (rxn03446), EC 4.2.3.1
   H2O + 4-(Phosphonooxy)-threonine -> Phosphate + H+ + 4-Hydroxy-L-threonine  (cytosol)